Organism: Thiosulfativibrio zosterae. Proteins placed by automatic annotation (unreviewed entries).

Sub-pathway: dUMP from dCTP (dUTP route)
Step 1 of 2: dCTP deaminase (EC 3.5.4.13). Genes: dcd (THMIRHAT_11330, A0A6F8PMX2)
  dCTP + H2O + H(+) = dUTP + NH4(+) [RHEA:22680]
Step 2 of 2: dUTP diphosphatase (EC 3.6.1.23). Genes: dut (THMIRHAT_02970, A0A6F8PKC0)
  dUTP + H2O = dUMP + diphosphate + H(+) [RHEA:10248]

Pathway: dUMP biosynthesis (pyrimidine metabolism) in Thiosulfativibrio zosterae.
